Organism: Cenchrus purpureus
Source: MapMan bin assignment (PLAZA 5.0)

NdhA-specific mRNA splicing factor (2):
GWHGAORA015488, GWHGAORA058474

Factor (3):
GWHGAORA063304, GWHGAORA021193, GWHGAORA021157

Factor (2):
GWHGAORA022206, GWHGAORA062364

Cpn60 chaperonin heterodimer (11):
GWHGAORA061776, GWHGAORA020642, GWHGAORA015656, GWHGAORA014828, GWHGAORA057907, GWHGAORA053898, GWHGAORA008800, GWHGAORA047495, GWHGAORA037545, GWHGAORA022847, GWHGAORA017658

Factor (4):
GWHGAORA054173, GWHGAORA054157, GWHGAORA025973, GWHGAORA026003

Factor (2):
GWHGAORA012994, GWHGAORA035950

Factor (3):
GWHGAORA044903, GWHGAORA031494, GWHGAORA031506

Factor (1):
GWHGAORA050924

Factor (1):
GWHGAORA032091

Factor (2):
GWHGAORA027347, GWHGAORA055775

MapMan bin: Photosynthesis > photophosphorylation > chlororespiration > NADH dehydrogenase-like (NDH) complex > assembly and maintenance
Identifier: 1.1.8.1.6
Parent bin: Photosynthesis > photophosphorylation > chlororespiration > NADH dehydrogenase-like (NDH) complex
Child terms with annotated genes: Photosynthesis > photophosphorylation > chlororespiration > NADH dehydrogenase-like (NDH) complex > assembly and maintenance > ndhA-specific mRNA splicing factor (2); Photosynthesis > photophosphorylation > chlororespiration > NADH dehydrogenase-like (NDH) complex > assembly and maintenance > assembly factor (CRR9) (3); Photosynthesis > photophosphorylation > chlororespiration > NADH dehydrogenase-like (NDH) complex > assembly and maintenance > assembly factor (PQL3) (2); Photosynthesis > photophosphorylation > chlororespiration > NADH dehydrogenase-like (NDH) complex > assembly and maintenance > Cpn60 chaperonin heterodimer (11); Photosynthesis > photophosphorylation > chlororespiration > NADH dehydrogenase-like (NDH) complex > assembly and maintenance > assembly factor (CRR1) (4); Photosynthesis > photophosphorylation > chlororespiration > NADH dehydrogenase-like (NDH) complex > assembly and maintenance > assembly factor (CRR6) (2); Photosynthesis > photophosphorylation > chlororespiration > NADH dehydrogenase-like (NDH) complex > assembly and maintenance > assembly factor (CRR7) (3); Photosynthesis > photophosphorylation > chlororespiration > NADH dehydrogenase-like (NDH) complex > assembly and maintenance > assembly factor (NDF5) (1); Photosynthesis > photophosphorylation > chlororespiration > NADH dehydrogenase-like (NDH) complex > assembly and maintenance > assembly factor (CRR41) (1); Photosynthesis > photophosphorylation > chlororespiration > NADH dehydrogenase-like (NDH) complex > assembly and maintenance > assembly factor (CRR42) (2)
